# Peroxisome - Bacteroides zhangwenhongii
KEGG pathway bza04146
Organism: Bacteroides zhangwenhongii (Prokaryotes > Bacteria > Bacteroidota > Bacteroides)
The steps and any description are KEGG's general ones. This genome's genes are matched to them by orthology.
Only part of this genome's gene assignments is listed here.
Class: Cellular Processes > Transport and catabolism

[Genes]
- icd (ACNOHN_23785): isocitrate dehydrogenase [K00031; EC 1.1.1.42]
- nudC (ACNOHN_11205): NAD+ diphosphatase [K03426; EC 3.6.1.22]
